MapMan bin: Enzyme classification > EC_2 transferases > EC_2.8 transferase transferring sulfur-containing group
Species: Spirodela polyrhiza
Database: MapMan bin assignment (PLAZA 5.0)
Identifier: 50.2.8
Parent bin: Enzyme classification > EC_2 transferases

Genes assigned to this bin (1):
- Spipo32G0005700
